Pathway: Glycolysis / Gluconeogenesis - Alkalihalobacillus sp. LMS39
KEGG pathway alkl00010
Organism: Alkalihalobacillus sp. LMS39 (Prokaryotes > Bacteria > Bacilli > Alkalihalobacillus)
Derived from the reference map by orthology, which does not show that the pathway is active here.
Class: Metabolism > Carbohydrate metabolism

Glycolysis is the process of converting glucose into pyruvate and generating small amounts of ATP (energy) and NADH (reducing power). It is a central pathway that produces important precursor metabolites: six-carbon compounds of glucose-6P and fructose-6P and three-carbon compounds of glycerone-P, glyceraldehyde-3P, glycerate-3P, phosphoenolpyruvate, and pyruvate. Acetyl-CoA, another important precursor metabolite, is produced by oxidative decarboxylation of pyruvate. When the enzyme genes of this pathway are examined in completely sequenced genomes, the reaction steps of three-carbon compounds from glycerone-P to pyruvate form a conserved core module, which is found in almost all organisms and which sometimes contains operon structures in bacterial genomes. Gluconeogenesis is a synthesis pathway of glucose from noncarbohydrate precursors. It is essentially a reversal of glycolysis with minor variations of alternative paths.

[Glycolysis (Embden-Meyerhof pathway), glucose => pyruvate (module M00001, complete in this genome)]
1. alpha-D-Glucose => alpha-D-Glucose 6-phosphate. ATP + alpha-D-Glucose <=> ADP + alpha-D-Glucose 6-phosphate (R01786, EC 2.7.1.2). Catalysed by glucokinase: MM271_09085, MM271_20570.
2. alpha-D-Glucose 6-phosphate <=> D-Fructose 6-phosphate (R13199, EC 5.3.1.9). Catalysed by glucose-6-phosphate isomerase: MM271_20945.
3. D-Fructose 6-phosphate => D-Fructose 1,6-bisphosphate. ATP + D-Fructose 6-phosphate <=> ADP + D-Fructose 1,6-bisphosphate (R00756, EC 2.7.1.11). Catalysed by 6-phosphofructokinase 1: pfkA (MM271_19870).
4. D-Fructose 1,6-bisphosphate <=> Glycerone phosphate + D-Glyceraldehyde 3-phosphate (R01068, EC 4.1.2.13). Catalysed by fructose-bisphosphate aldolase, class II: MM271_22830.
5. Glycerone phosphate <=> D-Glyceraldehyde 3-phosphate. D-Glyceraldehyde 3-phosphate <=> Glycerone phosphate (R01015, EC 5.3.1.1). Catalysed by triosephosphate isomerase (TIM): tpiA (MM271_21565).
6. D-Glyceraldehyde 3-phosphate <=> 3-Phospho-D-glyceroyl phosphate. D-Glyceraldehyde 3-phosphate + Orthophosphate + NAD+ <=> 3-Phospho-D-glyceroyl phosphate + NADH + H+ (R01061, EC 1.2.1.12, 1.2.1.59). Catalysed by glyceraldehyde 3-phosphate dehydrogenase (phosphorylating): gap (MM271_21575); glyceraldehyde-3-phosphate dehydrogenase (NAD(P)+) (phosphorylating): MM271_19790. Alternatively: D-Glyceraldehyde 3-phosphate + Orthophosphate + NADP+ <=> 3-Phospho-D-glyceroyl phosphate + NADPH + H+ (R01063, EC 1.2.1.59). Catalysed by glyceraldehyde-3-phosphate dehydrogenase (NAD(P)+) (phosphorylating): MM271_19790.
7. 3-Phospho-D-glyceroyl phosphate <=> 3-Phospho-D-glycerate. ATP + 3-Phospho-D-glycerate <=> ADP + 3-Phospho-D-glyceroyl phosphate (R01512, EC 2.7.2.3). Catalysed by phosphoglycerate kinase: MM271_21570.
8. 3-Phospho-D-glycerate <=> 2-Phospho-D-glycerate. 2-Phospho-D-glycerate <=> 3-Phospho-D-glycerate (R01518, EC 5.4.2.11, 5.4.2.12). Catalysed by 2,3-bisphosphoglycerate-dependent phosphoglycerate mutase: MM271_06440, MM271_13190; 2,3-bisphosphoglycerate-independent phosphoglycerate mutase: gpmI (MM271_21560).
9. 2-Phospho-D-glycerate <=> Phosphoenolpyruvate. 2-Phospho-D-glycerate <=> Phosphoenolpyruvate + H2O (R00658, EC 4.2.1.11). Catalysed by enolase 1/2/3: eno (MM271_21555).
10. Phosphoenolpyruvate => Pyruvate. ATP + Pyruvate <=> ADP + Phosphoenolpyruvate (R00200, EC 2.7.1.40). Catalysed by pyruvate kinase: pyk (MM271_19865).

[Gluconeogenesis, oxaloacetate => fructose-6P (module M00003, complete in this genome)]
1. Oxaloacetate => Phosphoenolpyruvate. ATP + Oxaloacetate <=> ADP + Phosphoenolpyruvate + CO2 (R00341, EC 4.1.1.49). Catalysed by phosphoenolpyruvate carboxykinase (ATP): pckA (MM271_20465).
2. Phosphoenolpyruvate <=> 2-Phospho-D-glycerate. Reaction R00658 (eno), as in step 9 of module M00001.
3. 2-Phospho-D-glycerate <=> 3-Phospho-D-glycerate. Reaction R01518 (MM271_06440, MM271_13190, gpmI), as in step 8 of module M00001.
4. 3-Phospho-D-glycerate <=> 3-Phospho-D-glyceroyl phosphate. Reaction R01512 (MM271_21570), as in step 7 of module M00001.
5. 3-Phospho-D-glyceroyl phosphate <=> D-Glyceraldehyde 3-phosphate. Reaction R01061 (gap, MM271_19790), as in step 6 of module M00001. Alternatively: Reaction R01063 (MM271_19790), as in step 6 of module M00001.
6. D-Glyceraldehyde 3-phosphate <=> Glycerone phosphate. Reaction R01015 (tpiA), as in step 5 of module M00001.
7. Glycerone phosphate + D-Glyceraldehyde 3-phosphate <=> D-Fructose 1,6-bisphosphate. Reaction R01068 (MM271_22830), as in step 4 of module M00001.
8. D-Fructose 1,6-bisphosphate => D-Fructose 6-phosphate. D-Fructose 1,6-bisphosphate + H2O <=> D-Fructose 6-phosphate + Orthophosphate (R00762, EC 3.1.3.11). Catalysed by fructose-1,6-bisphosphatase II: glpX (MM271_22815).

[Pyruvate oxidation, pyruvate => acetyl-CoA (module M00307, complete in this genome)]
1. Pyruvate + Thiamin diphosphate => 2-(alpha-Hydroxyethyl)thiamine diphosphate. Pyruvate + Thiamin diphosphate <=> 2-(alpha-Hydroxyethyl)thiamine diphosphate + CO2 (R00014, EC 1.2.4.1). Catalysed by pyruvate dehydrogenase E1 component subunit alpha: pdhA (MM271_04415), pdhA (MM271_17520); pyruvate dehydrogenase E1 component subunit beta: MM271_17515.
2. 2-(alpha-Hydroxyethyl)thiamine diphosphate + Enzyme N6-(lipoyl)lysine <=> [Dihydrolipoyllysine-residue acetyltransferase] S-acetyldihydrolipoyllysine + Thiamin diphosphate (R03270, EC 1.2.4.1). Catalysed by pyruvate dehydrogenase E1 component subunit alpha: pdhA; pyruvate dehydrogenase E1 component subunit beta: MM271_17515.
3. [Dihydrolipoyllysine-residue acetyltransferase] S-acetyldihydrolipoyllysine <=> Acetyl-CoA + Enzyme N6-(dihydrolipoyl)lysine. Acetyl-CoA + Enzyme N6-(dihydrolipoyl)lysine <=> CoA + [Dihydrolipoyllysine-residue acetyltransferase] S-acetyldihydrolipoyllysine (R02569, EC 2.3.1.12). Catalysed by pyruvate dehydrogenase E2 component (dihydrolipoyllysine-residue acetyltransferase): MM271_04425, MM271_17510.
  Alternative to steps 1-3: Pyruvate => Acetyl-CoA. Pyruvate + CoA + NAD+ <=> Acetyl-CoA + CO2 + NADH + H+ (R00209, EC 1.2.1.104). Catalysed by pyruvate dehydrogenase E1 component subunit alpha: pdhA; pyruvate dehydrogenase E1 component subunit beta: MM271_17515; dihydrolipoyl dehydrogenase: lpdA (MM271_04430), lpdA (MM271_10275), lpdA (MM271_17505); pyruvate dehydrogenase E2 component (dihydrolipoyllysine-residue acetyltransferase): MM271_04425, MM271_17510. Alternatively: 2 Reduced ferredoxin + Acetyl-CoA + CO2 + 2 H+ <=> 2 Oxidized ferredoxin + Pyruvate + CoA (R01196, EC 1.2.7.1, 1.2.7.11). Catalysed by pyruvate ferredoxin oxidoreductase alpha subunit: MM271_02670; pyruvate ferredoxin oxidoreductase gamma subunit: MM271_02675; 2-oxoglutarate/2-oxoacid ferredoxin oxidoreductase subunit beta: MM271_16260.
4. Enzyme N6-(dihydrolipoyl)lysine <=> Enzyme N6-(lipoyl)lysine. Enzyme N6-(dihydrolipoyl)lysine + NAD+ <=> Enzyme N6-(lipoyl)lysine + NADH + H+ (R07618, EC 1.8.1.4). Catalysed by dihydrolipoyl dehydrogenase: lpdA.

[Further reactions]
  alpha-D-Glucose <=> beta-D-Glucose (R01602, EC 5.1.3.3). Catalysed by aldose 1-epimerase: MM271_20740.
  beta-D-Glucose => beta-D-Glucose 6-phosphate. ATP + beta-D-Glucose <=> ADP + beta-D-Glucose 6-phosphate (R01600, EC 2.7.1.2). Catalysed by glucokinase: MM271_09085, MM271_20570.
  alpha-D-Glucose 6-phosphate <=> beta-D-Glucose 6-phosphate (R02739, EC 5.3.1.9). Catalysed by glucose-6-phosphate isomerase: MM271_20945.
  alpha-D-Glucose 6-phosphate <=> beta-D-Fructose 6-phosphate (R02740, EC 5.3.1.9). Catalysed by glucose-6-phosphate isomerase: MM271_20945.
  Acetate => Acetyl-CoA. ATP + Acetate + CoA <=> AMP + Diphosphate + Acetyl-CoA (R00235, EC 6.2.1.1). Catalysed by acetyl-CoA synthetase: acsA (MM271_20090).
  Acetaldehyde <=> Acetate. Acetaldehyde + NAD+ + H2O <=> Acetate + NADH + H+ (R00710, EC 1.2.1.3). Catalysed by aldehyde dehydrogenase (NAD+): MM271_14745.
  (S)-Lactate <=> Pyruvate. (S)-Lactate + NAD+ <=> Pyruvate + NADH + H+ (R00703, EC 1.1.1.27). Catalysed by L-lactate dehydrogenase: MM271_09035.
  Ethanol <=> Acetaldehyde. Ethanol + NAD+ <=> Acetaldehyde + NADH + H+ (R00754, EC 1.1.1.1). Catalysed by S-(hydroxymethyl)glutathione dehydrogenase / alcohol dehydrogenase: MM271_08230; acetaldehyde dehydrogenase / alcohol dehydrogenase: adhE (MM271_15000).
  D-Glucose 1-phosphate <=> alpha-D-Glucose 6-phosphate (R00959, EC 5.4.2.2). Catalysed by phosphoglucomutase: MM271_07235.
  D-Glucose => alpha-D-Glucose 6-phosphate. Protein N(pi)-phospho-L-histidine + D-Glucose <=> Protein histidine + alpha-D-Glucose 6-phosphate (R02738, EC 2.7.1.199). Catalysed by sugar PTS system EIIA component: MM271_17930; glucose PTS system EIICBA or EIICB component: ptsG (MM271_19390).
  Salicin => Salicin 6-phosphate. Protein N(pi)-phospho-L-histidine + Salicin <=> Protein histidine + Salicin 6-phosphate (R04394, EC 2.7.1.-). Catalysed by sugar PTS system EIIA component: MM271_17930.
  Salicin 6-phosphate => beta-D-Glucose 6-phosphate. Salicin 6-phosphate + H2O <=> Salicyl alcohol + beta-D-Glucose 6-phosphate (R05134, EC 3.2.1.86). Catalysed by 6-phospho-beta-glucosidase: MM271_22465.
  Arbutin => Arbutin 6-phosphate. Protein N(pi)-phospho-L-histidine + Arbutin <=> Protein histidine + Arbutin 6-phosphate (R05132, EC 2.7.1.-). Catalysed by sugar PTS system EIIA component: MM271_17930.
  Arbutin 6-phosphate => beta-D-Glucose 6-phosphate. Arbutin 6-phosphate + H2O <=> Hydroquinone + beta-D-Glucose 6-phosphate (R05133, EC 3.2.1.86). Catalysed by 6-phospho-beta-glucosidase: MM271_22465.

[Compounds on the reference map, across all species]
Pyruvate; Acetyl-CoA; D-Glucose; Acetate; Oxaloacetate; Thiamin diphosphate; Phosphoenolpyruvate; Acetaldehyde; D-Fructose 6-phosphate; D-Glucose 1-phosphate; Glycerone phosphate; D-Glyceraldehyde 3-phosphate; (S)-Lactate; 3-Phospho-D-glycerate; beta-D-Glucose; 3-Phospho-D-glyceroyl phosphate; alpha-D-Glucose; D-Fructose 1,6-bisphosphate; Ethanol; 2-Phospho-D-glycerate; alpha-D-Glucose 6-phosphate; 2,3-Bisphospho-D-glycerate; beta-D-Glucose 6-phosphate; Salicin; 2-(alpha-Hydroxyethyl)thiamine diphosphate; Arbutin; Arbutin 6-phosphate; Salicin 6-phosphate; Enzyme N6-(lipoyl)lysine; Enzyme N6-(dihydrolipoyl)lysine; [Dihydrolipoyllysine-residue acetyltransferase] S-acetyldihydrolipoyllysine

[Modules complete in this genome]
  Glycolysis, core module involving three-carbon compounds (M00002)
  Gluconeogenesis, oxaloacetate => fructose-6P (M00003)
  Glycolysis (Embden-Meyerhof pathway), glucose => pyruvate (M00001)
  Pyruvate oxidation, pyruvate => acetyl-CoA (M00307)

[Related pathways]
  Citrate cycle (TCA cycle); Pentose phosphate pathway; Starch and sucrose metabolism; Pyruvate metabolism; Propanoate metabolism
